# Lipoic acid metabolism - Rhizobium indigoferae
KEGG pathway rif00785
Organism: Rhizobium indigoferae (Prokaryotes > Bacteria > Alphaproteobacteria > Rhizobium)
Projected from a reference pathway through KEGG orthologs, so not all of it need apply to this organism.
Only part of this genome's gene assignments is listed here.
Class: Metabolism > Metabolism of cofactors and vitamins

## Pyruvate oxidation, pyruvate => acetyl-CoA (module M00307, complete in this genome)
(1) Pyruvate + Thiamin diphosphate => 2-(alpha-Hydroxyethyl)thiamine diphosphate. Pyruvate + Thiamin diphosphate <=> 2-(alpha-Hydroxyethyl)thiamine diphosphate + CO2 (R00014, EC 1.2.4.1). Catalysed by pyruvate dehydrogenase E1 component subunit alpha: pdhA (U5G49_001815); pyruvate dehydrogenase E1 component subunit beta: U5G49_001816.
(2) 2-(alpha-Hydroxyethyl)thiamine diphosphate + Enzyme N6-(lipoyl)lysine <=> [Dihydrolipoyllysine-residue acetyltransferase] S-acetyldihydrolipoyllysine + Thiamin diphosphate (R03270, EC 1.2.4.1). Catalysed by pyruvate dehydrogenase E1 component subunit alpha: pdhA; pyruvate dehydrogenase E1 component subunit beta: U5G49_001816.
(3) [Dihydrolipoyllysine-residue acetyltransferase] S-acetyldihydrolipoyllysine => Acetyl-CoA + Enzyme N6-(dihydrolipoyl)lysine. Acetyl-CoA + Enzyme N6-(dihydrolipoyl)lysine <=> CoA + [Dihydrolipoyllysine-residue acetyltransferase] S-acetyldihydrolipoyllysine (R02569, EC 2.3.1.12). Catalysed by pyruvate dehydrogenase E2 component (dihydrolipoyllysine-residue acetyltransferase): U5G49_001817.
Alternative to steps 1-3: Pyruvate => Acetyl-CoA. Pyruvate + CoA + NAD+ <=> Acetyl-CoA + CO2 + NADH + H+ (R00209, EC 1.2.1.104). Catalysed by pyruvate dehydrogenase E1 component subunit alpha: pdhA; pyruvate dehydrogenase E1 component subunit beta: U5G49_001816; dihydrolipoyl dehydrogenase: lpdA (U5G49_001820), lpdA (U5G49_004083), lpdA (U5G49_006611); pyruvate dehydrogenase E2 component (dihydrolipoyllysine-residue acetyltransferase): U5G49_001817.
(4) Enzyme N6-(dihydrolipoyl)lysine <=> Enzyme N6-(lipoyl)lysine. Enzyme N6-(dihydrolipoyl)lysine + NAD+ <=> Enzyme N6-(lipoyl)lysine + NADH + H+ (R07618, EC 1.8.1.4). Catalysed by dihydrolipoyl dehydrogenase: lpdA.

## Lipoic acid biosynthesis, plants and bacteria, octanoyl-ACP => dihydrolipoyl-E2/H (module M00881, complete in this genome)
(1) Octanoyl-[acp] => [Lipoyl-carrier protein E2]-N6-octanoyl-L-lysine. Octanoyl-[acp] + Lipoyl-carrier protein E2 <=> [Lipoyl-carrier protein E2]-N6-octanoyl-L-lysine + Acyl-carrier protein (R12427, EC 2.3.1.181). Catalysed by lipoyl(octanoyl) transferase: lipB (U5G49_002095).
(2) [Lipoyl-carrier protein E2]-N6-octanoyl-L-lysine => Enzyme N6-(dihydrolipoyl)lysine. [Lipoyl-carrier protein E2]-N6-octanoyl-L-lysine + [Fe-S] cluster scaffold protein carrying a [4Fe-4S]2+ cluster + 2 S-Adenosyl-L-methionine + 2 Reduced [2Fe-2S] ferredoxin + 8 H+ <=> Enzyme N6-(dihydrolipoyl)lysine + [Fe-S] cluster scaffold protein + 2 Hydrogen sulfide + 4 Fe2+ + 2 L-Methionine + 2 5'-Deoxyadenosine + 2 Oxidized [2Fe-2S] ferredoxin (R12423, EC 2.8.1.8). Catalysed by lipoyl synthase: lipA (U5G49_001823).
(3) From the substrate of step 1: Octanoyl-[acp] => [Glycine cleavage system H]-N6-octanoyl-L-lysine. Octanoyl-[acp] + Glycine cleavage system H <=> [Glycine cleavage system H]-N6-octanoyl-L-lysine + Acyl-carrier protein (R12428, EC 2.3.1.181). Catalysed by lipoyl(octanoyl) transferase: lipB.
(4) [Glycine cleavage system H]-N6-octanoyl-L-lysine => Dihydrolipoylprotein. [Glycine cleavage system H]-N6-octanoyl-L-lysine + [Fe-S] cluster scaffold protein carrying a [4Fe-4S]2+ cluster + 2 S-Adenosyl-L-methionine + 2 Reduced [2Fe-2S] ferredoxin + 8 H+ <=> Dihydrolipoylprotein + [Fe-S] cluster scaffold protein + 2 Hydrogen sulfide + 4 Fe2+ + 2 L-Methionine + 2 5'-Deoxyadenosine + 2 Oxidized [2Fe-2S] ferredoxin (R12424, EC 2.8.1.8). Catalysed by lipoyl synthase: lipA.

## Glycine cleavage system (module M00621, complete in this genome)
(1) Glycine + Lipoylprotein <=> [Protein]-S8-aminomethyldihydrolipoyllysine + CO2 (R03425, EC 1.4.4.2). Catalysed by glycine cleavage system P protein (glycine dehydrogenase): gcvP (U5G49_002116).
(2) [Protein]-S8-aminomethyldihydrolipoyllysine + Tetrahydrofolate <=> Dihydrolipoylprotein + 5,10-Methylenetetrahydrofolate + Ammonia (R04125, EC 2.1.2.10). Catalysed by glycine cleavage system T protein (aminomethyltransferase): gcvT (U5G49_002114).
(3) Dihydrolipoylprotein <=> Lipoylprotein. Dihydrolipoylprotein + NAD+ <=> Lipoylprotein + NADH + H+ (R03815, EC 1.8.1.4). Catalysed by dihydrolipoyl dehydrogenase: lpdA.
(4) From the substrate of step 2: Glycine + Tetrahydrofolate => Ammonia + 5,10-Methylenetetrahydrofolate. Glycine + Tetrahydrofolate + NAD+ <=> 5,10-Methylenetetrahydrofolate + Ammonia + CO2 + NADH + H+ (R01221, EC 1.4.1.27). Catalysed by glycine cleavage system P protein (glycine dehydrogenase): gcvP; dihydrolipoyl dehydrogenase: lpdA; glycine cleavage system T protein (aminomethyltransferase): gcvT; glycine cleavage system H protein: gcvH (U5G49_002115).

## Further reactions
2-Oxoglutarate + Thiamin diphosphate => 3-Carboxy-1-hydroxypropyl-ThPP. 2-Oxoglutarate + Thiamin diphosphate <=> 3-Carboxy-1-hydroxypropyl-ThPP + CO2 (R00621, EC 1.2.4.2). Catalysed by 2-oxoglutarate dehydrogenase E1 component: U5G49_004090.
3-Carboxy-1-hydroxypropyl-ThPP + Enzyme N6-(lipoyl)lysine <=> [Dihydrolipoyllysine-residue succinyltransferase] S-succinyldihydrolipoyllysine + Thiamin diphosphate (R03316, EC 1.2.4.2). Catalysed by 2-oxoglutarate dehydrogenase E1 component: U5G49_004090.
[Dihydrolipoyllysine-residue succinyltransferase] S-glutaryldihydrolipoyllysine => Enzyme N6-(dihydrolipoyl)lysine + Glutaryl-CoA. Glutaryl-CoA + Enzyme N6-(dihydrolipoyl)lysine <=> CoA + [Dihydrolipoyllysine-residue succinyltransferase] S-glutaryldihydrolipoyllysine (R02571, EC 2.3.1.61). Catalysed by 2-oxoglutarate dehydrogenase E2 component (dihydrolipoamide succinyltransferase): odhB (U5G49_004088).
[Dihydrolipoyllysine-residue succinyltransferase] S-succinyldihydrolipoyllysine => Succinyl-CoA + Enzyme N6-(dihydrolipoyl)lysine. Succinyl-CoA + Enzyme N6-(dihydrolipoyl)lysine <=> CoA + [Dihydrolipoyllysine-residue succinyltransferase] S-succinyldihydrolipoyllysine (R02570, EC 2.3.1.61). Catalysed by 2-oxoglutarate dehydrogenase E2 component (dihydrolipoamide succinyltransferase): odhB.

## Modules complete in this genome
Glycine cleavage system (M00621)
Pyruvate oxidation, pyruvate => acetyl-CoA (M00307)
Lipoic acid biosynthesis, plants and bacteria, octanoyl-ACP => dihydrolipoyl-E2/H (M00881)
